1-deoxy-D-xylulose 5-phosphate biosynthesis in Streptomyces diacarni

Class: Metabolic intermediate biosynthesis. Proteins placed by automatic annotation (unreviewed entries).

Sub-pathway: 1-deoxy-D-xylulose 5-phosphate from D-glyceraldehyde 3-phosphate and pyruvate
Step 1 of 1: 1-deoxy-D-xylulose-5-phosphate synthase (EC 2.2.1.7). Genes: dxs (DTL70_09365, A0A367F7C5)
  D-glyceraldehyde 3-phosphate + pyruvate + H(+) = 1-deoxy-D-xylulose 5-phosphate + CO2 [RHEA:12605]
